Lysine degradation - Pyrofollis japonicus
KEGG pathway pare00310
Organism: Pyrofollis japonicus (Prokaryotes > Archaea > Thermoproteota > Pyrofollis)
Genes are placed on KEGG's reference pathway by orthology. The organism may not use every step.
Class: Metabolism > Amino acid metabolism

## Reactions
Acetoacetyl-CoA => Acetyl-CoA. 2 Acetyl-CoA <=> CoA + Acetoacetyl-CoA (R00238, EC 2.3.1.9). Catalysed by acetyl-CoA C-acetyltransferase: PYJP_01110.
L-Lysine <=> (3S)-3,6-Diaminohexanoate (R00461, EC 5.4.3.2). Catalysed by lysine 2,3-aminomutase: PYJP_16420.
